Organism: Xiphophorus maculatus. Proteins placed by automatic annotation (unreviewed entries).

Member: gluconokinase (EC 2.7.1.12). Genes: ENSXMAG00000021838.1 (A0A3B5QDP1)
  D-gluconate + ATP = 6-phospho-D-gluconate + ADP + H(+) [RHEA:19433]

Pathway: D-gluconate degradation (carbohydrate acid metabolism) in Xiphophorus maculatus.
